Bacillus cereus FORC60

Carbohydrate-active enzymes of this genome, by CAZy family (locus or protein name [GenBank protein]).
Taxonomy ID: 1396
Lineage: cellular organisms; Bacteria; Bacillati; Bacillota; Bacilli; Caryophanales; Bacillaceae; Bacillus; group; Bacillus cereus
Glycoside Hydrolases (GH) in 32 proteins; GlycosylTransferases (GT) in 47 proteins; Polysaccharide Lyases (PL) in 1 proteins; Carbohydrate Esterases (CE) in 11 proteins; Auxiliary Activitys (AA) in 3 proteins; Carbohydrate-Binding Modules (CBM) in 17 proteins

GH1
  FORC60_3801 [AVR33619.1]
GH4
  FORC60_5294 [AVR35099.1]
GH5
  FORC60_3446 [AVR33277.1]
GH8
  FORC60_2567 [AVR32432.1]
GH13
  FORC60_0371 [AVR30267.1]
  FORC60_4118 [AVR33934.1]
  FORC60_0577 [AVR30471.1]
  FORC60_3386 [AVR33219.1]
  FORC60_1087 [AVR30980.1]
GH18
  FORC60_3765 [AVR33583.1]
GH18+CBM2
  FORC60_0386 [AVR30282.1]
GH23
  FORC60_1595 [AVR31481.1]
  FORC60_2399 [AVR32270.1]
  FORC60_3627 [AVR33451.1]
GH25
  FORC60_2192 [AVR32068.1]
  FORC60_3607 [AVR33432.1]
  FORC60_2718 [AVR32574.1]
  FORC60_3849 [AVR33667.1]
GH32
  FORC60_0694 [AVR30587.1]
GH73
  FORC60_0819 [AVR30712.1]
  FORC60_2403 [AVR32274.1]
GH113
  FORC60_3159 [AVR33001.1]
GH126
  FORC60_5308 [AVR35113.1]
GH170
  FORC60_0764 [AVR30657.1]
  FORC60_0728 [AVR30621.1]
  FORC60_0734 [AVR30627.1]
GHnc
  FORC60_1873 [AVR31757.1]
GT1
  FORC60_2690 [AVR32550.1]
  FORC60_2525 [AVR32392.1]
  FORC60_1976 [AVR31858.1]
GT2
  FORC60_2918 (fragment) [AVR32767.1]
  FORC60_2148 [AVR32026.1]
  FORC60_3327 [AVR33162.1]
  FORC60_5528 [AVR35332.1]
  FORC60_5359 [AVR35163.1]
  FORC60_1138 [AVR31030.1]
  FORC60_1520 [AVR31407.1]
  FORC60_5532 [AVR35336.1]
  FORC60_5329 [AVR35133.1]
  FORC60_1134 [AVR31026.1]
  FORC60_5526 [AVR35330.1]
GT2+GT2
  FORC60_0444 [AVR30340.1]
  FORC60_2923 [AVR32772.1]
  FORC60_0447 [AVR30343.1]
  FORC60_2922 [AVR32771.1]
  FORC60_2919 (fragment) [AVR32768.1]
  FORC60_1847 [AVR31731.1]
GT4
  FORC60_1521 [AVR31408.1]
  FORC60_5519 [AVR35323.1]
  FORC60_1461 [AVR31349.1]
  FORC60_5358 [AVR35162.1]
  FORC60_4869 [AVR34680.1]
GT4+GT2
  FORC60_0273 [AVR30169.1]
GT5
  FORC60_4985 [AVR34794.1]
GT26
  FORC60_2771 [AVR32625.1]
  FORC60_5518 [AVR35322.1]
GT28
  FORC60_3788 [AVR33606.1]
  FORC60_0451 [AVR30347.1]
  FORC60_4365 [AVR34179.1]
  FORC60_4008 [AVR33825.1]
GT35
  FORC60_4984 [AVR34793.1]
GT51
  FORC60_1376 [AVR31266.1]
  FORC60_1474 [AVR31362.1]
  FORC60_2205 [AVR32081.1]
  FORC60_0989 [AVR30882.1]
  FORC60_0484 [AVR30379.1]
  FORC60_5472 [AVR35276.1]
GT119
  FORC60_4009 [AVR33826.1]
  FORC60_4047 [AVR33863.1]
  FORC60_4265 [AVR34081.1]
  FORC60_1133 [AVR31025.1]
GTnc
  FORC60_5361 [AVR35165.1]
GTnc+GTnc
  FORC60_3430 [AVR33262.1]
PLnc
  FORC60_5362 [AVR35166.1]
CE4
  FORC60_0426 [AVR30322.1]
  FORC60_0147 [AVR30044.1]
  FORC60_1878 [AVR31762.1]
  FORC60_3546 [AVR33374.1]
  FORC60_1712 [AVR31596.1]
  FORC60_3901 [AVR33719.1]
  FORC60_3084 [AVR32928.1]
  FORC60_5289 [AVR35094.1]
  FORC60_1865 [AVR31749.1]
CE9
  FORC60_4160 [AVR33976.1]
CE14
  FORC60_1460 [AVR31348.1]
AA10
  FORC60_2723 [AVR32579.1]
AA10+CBM5
  FORC60_2689 [AVR32549.1]
  FORC60_3421 [AVR33254.1]
CBM32
  FORC60_2356 [AVR32229.1]
CBM34+GH13
  FORC60_4117 [AVR33933.1]
CBM41+CBM48+GH13
  FORC60_2623 [AVR32486.1]
CBM48+GH13
  FORC60_4988 [AVR34797.1]
CBM50
  FORC60_4574 [AVR34385.1]
  FORC60_1408 [AVR31297.1]
  FORC60_1401 [AVR31290.1]
  FORC60_4542 [AVR34354.1]
CBM50+CBM50
  FORC60_3805 [AVR33623.1]
CBM50+CBM50+GH18
  FORC60_3535 [AVR33363.1]
CBM68+CBM48+GH13
  FORC60_4815 [AVR34626.1]
CBM92
  FORC60_3443 [AVR33275.1]